Pathway: Chlorocyclohexane and chlorobenzene degradation - Streptomyces tirandamycinicus
KEGG pathway stir00361
Organism: Streptomyces tirandamycinicus (Prokaryotes > Bacteria > Actinomycetota > Streptomyces)
Genes are placed on KEGG's reference pathway by orthology. The organism may not use every step.
Class: Metabolism > Xenobiotics biodegradation and metabolism

## Reactions
- 1,3,4,6-Tetrachloro-1,4-cyclohexadiene => 2,4,5-Trichloro-2,5-cyclohexadiene-1-ol. 1,3,4,6-Tetrachloro-1,4-cyclohexadiene + H2O <=> 2,4,5-Trichloro-2,5-cyclohexadiene-1-ol + Hydrochloric acid (R05369, EC 3.8.1.5). Catalysed by haloalkane dehalogenase: DDW44_29210.
- 2,4,5-Trichloro-2,5-cyclohexadiene-1-ol => 2,5-Dichloro-2,5-cyclohexadiene-1,4-diol. 2,4,5-Trichloro-2,5-cyclohexadiene-1-ol + H2O <=> 2,5-Dichloro-2,5-cyclohexadiene-1,4-diol + Hydrochloric acid (R05370, EC 3.8.1.5). Catalysed by haloalkane dehalogenase: DDW44_29210.
- Chloroacetic acid => Glycolate. Chloroacetic acid + H2O <=> Glycolate + Hydrochloric acid (R05287, EC 3.8.1.2). Catalysed by 2-haloacid dehalogenase: DDW44_26960.
- beta-1,2,3,4,5,6-Hexachlorocyclohexane => beta-2,3,4,5,6-Pentachlorocyclohexanol. beta-1,2,3,4,5,6-Hexachlorocyclohexane + H2O <=> beta-2,3,4,5,6-Pentachlorocyclohexanol + Hydrochloric acid (R07669, EC 3.8.1.5). Catalysed by haloalkane dehalogenase: DDW44_29210.
- beta-2,3,4,5,6-Pentachlorocyclohexanol => beta-2,3,5,6-Tetrachloro-1,4-cyclohexanediol. beta-2,3,4,5,6-Pentachlorocyclohexanol + H2O <=> beta-2,3,5,6-Tetrachloro-1,4-cyclohexanediol + Hydrochloric acid (R07670, EC 3.8.1.5). Catalysed by haloalkane dehalogenase: DDW44_29210.
